# Acarbose and validamycin biosynthesis - Falsirhodobacter algicola
KEGG pathway fap00525
Organism: Falsirhodobacter algicola (Prokaryotes > Bacteria > Alphaproteobacteria > Falsirhodobacter)
Projected from a reference pathway through KEGG orthologs, so not all of it need apply to this organism.
Class: Metabolism > Biosynthesis of other secondary metabolites

[Reactions]
* D-Glucose 1-phosphate => dTDP-glucose. dTTP + D-Glucose 1-phosphate <=> Diphosphate + dTDP-glucose (R02328, EC 2.7.7.24). Catalysed by glucose-1-phosphate thymidylyltransferase: rfbA (GR316_09175).
* dTDP-glucose => dTDP-4-oxo-6-deoxy-D-glucose. dTDP-glucose <=> dTDP-4-oxo-6-deoxy-D-glucose + H2O (R06513, EC 4.2.1.46). Catalysed by dTDP-glucose 4,6-dehydratase: rfbB (GR316_09185).

[Compounds on the reference map, across all species]
D-Glucose 1-phosphate; dTDP-glucose; dTDP-4-amino-4,6-dideoxy-D-glucose; Acarbose; dTDP-4-oxo-6-deoxy-D-glucose; Validamycin A; 2-epi-5-epi-Valiolone; 2-epi-5-epi-Valiolone 7-phosphate; 5-epi-Valiolone 7-phosphate; 5-epi-Valiolone; 2-Keto-5-epi-valiolone; Valienone; Valienone 7-phosphate; Salbostatin; Cetoniacytone A; Validoxylamine A; alpha-D-Sedoheptulopyranose 7-phosphate; Acarbose 7IV-phosphate; 5-epi-Valiolol 7-phosphate; 1-epi-Valienol 7-phosphate; 1,7-Diphospho-1-epi-valienol; NDP-1-epi-valienol 7-phosphate; dTDP-acarviose-7-phosphate; 1-epi-Valienol 1-phosphate; NDP-1-epi-valienol; Salbostatin 6'-phosphate; Validamine 7-phosphate; Validone 7-phosphate; Validoxylamine A 7'-phosphate; 2-Amino-5-epi-valiolone; 2-Aminovalienone; Cetoniacytone B; Validamycin B; Valienol 1-phosphate; GDP-valienol; Valienol 7-phosphate

[Related pathways]
* Pentose phosphate pathway; Amino sugar and nucleotide sugar metabolism
